Organism: Coprobacillus cateniformis. Proteins placed by automatic annotation (unreviewed entries).

Sub-pathway: L-leucine from 3-methyl-2-oxobutanoate
Step 1 of 4: 2-isopropylmalate synthase (EC 2.3.3.13). Genes: leuA (HMPREF9488_02997, E7GE04)
  3-methyl-2-oxobutanoate + acetyl-CoA + H2O = (2S)-2-isopropylmalate + CoA + H(+) [RHEA:21524]
Step 2 of 4: 3-isopropylmalate dehydratase (EC 4.2.1.33). Genes: leuD (HMPREF9488_02993, E7GE00), leuC (HMPREF9488_02994, E7GE01)
  (2R,3S)-3-isopropylmalate = (2S)-2-isopropylmalate [RHEA:32287]
Step 3 of 4: 3-isopropylmalate dehydrogenase (EC 1.1.1.85). Genes: leuB (HMPREF9488_02992, E7GDZ9)
  (2R,3S)-3-isopropylmalate + NAD(+) = 4-methyl-2-oxopentanoate + CO2 + NADH [RHEA:32271]
Step 4 of 4: branched-chain-amino-acid transaminase (EC 2.6.1.42). Genes: HMPREF9488_02804 (E7GDG1)
  L-isoleucine + 2-oxoglutarate = (S)-3-methyl-2-oxopentanoate + L-glutamate [RHEA:24801]
  L-valine + 2-oxoglutarate = 3-methyl-2-oxobutanoate + L-glutamate [RHEA:24813]
  L-leucine + 2-oxoglutarate = 4-methyl-2-oxopentanoate + L-glutamate [RHEA:18321]

Pathway: L-leucine biosynthesis (amino-acid biosynthesis) in Coprobacillus cateniformis.
